A KEGG organism pathway
Organism: Vigna radiata (mung bean) (Eukaryotes > Plants > Eudicots > Pea family)
Projected from a reference pathway through KEGG orthologs, so not all of it need apply to this organism.

Reaction sequence 1 (genes listed for only part of it):
Step 1: Pyruvate => (R)-2-Methylmalate. Reaction R07399. No gene is listed for this step.
Step 2: (R)-2-Methylmalate <=> 2-Methylmaleate. (R)-2-Methylmalate <=> 2-Methylmaleate + H2O (R03896, EC 4.2.1.35). Catalysed by 3-isopropylmalate/(R)-2-methylmalate dehydratase large subunit: 106771070, 106772732; 3-isopropylmalate/(R)-2-methylmalate dehydratase small subunit: 106774309.
Step 3: 2-Methylmaleate <=> D-erythro-3-Methylmalate. 2-Methylmaleate + H2O <=> D-erythro-3-Methylmalate (R03898, EC 4.2.1.35). Catalysed by 3-isopropylmalate/(R)-2-methylmalate dehydratase large subunit: 106771070, 106772732; 3-isopropylmalate/(R)-2-methylmalate dehydratase small subunit: 106774309.
Step 4: D-erythro-3-Methylmalate <=> 2-Oxobutanoate. 2-Oxobutanoate + CO2 + NADH + H+ <=> D-erythro-3-Methylmalate + NAD+ (R00994, EC 1.1.1.85). Catalysed by 3-isopropylmalate dehydrogenase: 106759681.

Further reactions:
- Pyruvate => (S)-2-Acetolactate. (S)-2-Acetolactate + CO2 <=> 2 Pyruvate (R00226, EC 2.2.1.6). Catalysed by acetolactate synthase I/II/III large subunit: 106762551, 106776087; acetolactate synthase I/III small subunit: 106768850.

Name of this pathway: C5-Branched dibasic acid metabolism - Vigna radiata (mung bean)
KEGG pathway vra00660
Class: Metabolism > Carbohydrate metabolism
